One subsystem of EMBL GEMs Chitinophaga niabensis DSM 24787, a genome-scale metabolic model of Chitinophaga niabensis DSM 24787: 5 reactions and 3 genes.
The model file names no subsystems; reactions are grouped by the subsystem or pathway that their identifiers have in BiGG, VMH, KEGG or MetaCyc, so a group may be only a fragment of its pathway.

reaction | equation | compartment | EC | gene rule | PMID
3-hydroxyacyl-CoA dehydratase (3-hydroxyisobutyryl-CoA) (mitochondria) | H2O + 2-Methylprop-2-enoyl-CoA => (S)-3-Hydroxyisobutyryl-CoA | cytosol | 4.2.1.17 | - | -
2 Methylprop 2 enoyl CoA  2 Methylbut 2 enoyl CoA | H2O + Trans-2-Methylbut-2-enoyl-CoA <=> (S)-3-Hydroxy-2-methylbutyryl-CoA | cytosol | 4.2.1.17 | WP_074241002.1 | -
3 hydroxyacyl CoA dehydrogenase  2 Methylacetoacetyl CoA | Nicotinamide adenine dinucleotide + (S)-3-Hydroxy-2-methylbutyryl-CoA <=> H+ + Nicotinamide adenine dinucleotide - reduced + 2-Methyl-3-acetoacetyl-CoA | cytosol | 1.1.1.35 | WP_074242417.1 | -
2-Methylacetyl-CoA thiolase | Coenzyme A + 2-Methyl-3-acetoacetyl-CoA => Acetyl-CoA + Propanoyl-CoA | cytosol | 2.3.1.9 | WP_074242374.1 | -
2-oxoisovalerate dehydrogenase (acylating; 3-methyl-2-oxopentanoate) | (S)-3-Methyl-2-oxopentanoate + Coenzyme A + Nicotinamide adenine dinucleotide => CO2 + Nicotinamide adenine dinucleotide - reduced + 2-Methylbutanoyl-CoA | cytosol | 1.2.1.25 | - | -

Genes: WP_074241002.1, WP_074242417.1, WP_074242374.1

Subsystem: Valine, leucine and isoleucine degradation